Organism: Scytalidium lignicola. Proteins placed by automatic annotation (unreviewed entries).

Member: dolichyldiphosphatase (EC 3.6.1.43). Genes: B7463_g10465 (A0A3E2GY04)
  a di-trans,poly-cis-dolichyl diphosphate + H2O = a di-trans,poly-cis-dolichyl phosphate + phosphate + H(+) [RHEA:14385]
Member: dolichyl-phosphate-mannose--protein mannosyltransferase (EC 2.4.1.109). Genes: B7463_g2812 (A0A3E2HKH5)
  a di-trans,poly-cis-dolichyl beta-D-mannosyl phosphate + L-seryl-[protein] = 3-O-(alpha-D-mannosyl)-L-seryl-[protein] + a di-trans,poly-cis-dolichyl phosphate + H(+) [RHEA:17377]
  a di-trans,poly-cis-dolichyl beta-D-mannosyl phosphate + L-threonyl-[protein] = 3-O-(alpha-D-mannosyl)-L-threonyl-[protein] + a di-trans,poly-cis-dolichyl phosphate + H(+) [RHEA:53396]
Member: dolichyl-phosphate beta-D-mannosyltransferase (EC 2.4.1.83). Genes: B7463_g9806 (A0A3E2GZH8)
  a di-trans,poly-cis-dolichyl phosphate + GDP-alpha-D-mannose = a di-trans,poly-cis-dolichyl beta-D-mannosyl phosphate + GDP [RHEA:21184]
Member: dolichyl-diphosphooligosaccharide--protein glycotransferase (EC 2.4.99.18). Genes: B7463_g6288 (A0A3E2H9F0)
  a di-trans,poly-cis-dolichyl diphosphooligosaccharide + L-asparaginyl-[protein] = N(4)-(oligosaccharide-(1->4)-N-acetyl-beta-D-glucosaminyl-(1->4)-N-acetyl-beta-D-glucosaminyl)-L-asparaginyl-[protein] + a di-trans,poly-cis-dolichyl diphosphate + H(+) [RHEA:22980]
Member: GDP-Man:Man2GlcNAc2-PP-dolichol alpha-1,6-mannosyltransferase (EC 2.4.1.257); GDP-Man:Man1GlcNAc2-PP-dolichol alpha-1,3-mannosyltransferase (EC 2.4.1.132). Genes: B7463_g1257 (A0A3E2HQ37)
  an alpha-D-Man-(1->3)-beta-D-Man-(1->4)-beta-D-GlcNAc-(1->4)-alpha-D-GlcNAc-diphospho-di-trans,poly-cis-dolichol + GDP-alpha-D-mannose = an alpha-D-Man-(1->3)-[alpha-D-Man-(1->6)]-beta-D-Man-(1->4)-beta-D-GlcNAc-(1->4)-alpha-D-GlcNAc-diphospho-di-trans,poly-cis-dolichol + GDP + H(+) [RHEA:29519]
  a beta-D-Man-(1->4)-beta-D-GlcNAc-(1->4)-alpha-D-GlcNAc-diphospho-di-trans,poly-cis-dolichol + GDP-alpha-D-mannose = an alpha-D-Man-(1->3)-beta-D-Man-(1->4)-beta-D-GlcNAc-(1->4)-alpha-D-GlcNAc-diphospho-di-trans,poly-cis-dolichol + GDP + H(+) [RHEA:29515]
Member: GDP-Man:Man3GlcNAc2-PP-dolichol alpha-1,2-mannosyltransferase (EC 2.4.1.131). Genes: B7463_g12435 (A0A3E2GRT1)
  an alpha-D-Man-(1->3)-[alpha-D-Man-(1->6)]-beta-D-Man-(1->4)-beta-D-GlcNAc-(1->4)-alpha-D-GlcNAc-diphospho-di-trans,poly-cis-dolichol + 2 GDP-alpha-D-mannose = an alpha-D-Man-(1->2)-alpha-D-Man-(1->2)-alpha-D-Man-(1->3)-[alpha-D-Man-(1->6)]-beta-D-Man-(1->4)-beta-D-GlcNAc-(1->4)-alpha-D-GlcNAc-diphospho-di-trans,poly-cis-dolichol + 2 GDP + 2 H(+) [RHEA:29523]
Member: dolichyl-P-Man:Man5GlcNAc2-PP-dolichol alpha-1,3-mannosyltransferase (EC 2.4.1.258). Genes: B7463_g4279 (A0A3E2HFA0)
  an alpha-D-Man-(1->2)-alpha-D-Man-(1->2)-alpha-D-Man-(1->3)-[alpha-D-Man-(1->6)]-beta-D-Man-(1->4)-beta-D-GlcNAc-(1->4)-alpha-D-GlcNAc-diphospho-di-trans,poly-cis-dolichol + a di-trans,poly-cis-dolichyl beta-D-mannosyl phosphate = an alpha-D-Man-(1->2)-alpha-D-Man-(1->2)-alpha-D-Man-(1->3)-[alpha-D-Man-(1->3)-alpha-D-Man-(1->6)]-beta-D-Man-(1->4)-beta-D-GlcNAc-(1->4)-alpha-D-GlcNAc-diphospho-di-trans,poly-cis-dolichol + a di-trans,poly-cis-dolichyl phosphate + H(+) [RHEA:29527]
Member: dolichyl-P-Man:Man7GlcNAc2-PP-dolichol alpha-1,6-mannosyltransferase (EC 2.4.1.260). Genes: B7463_g3895 (A0A3E2HH32)
  an alpha-D-Man-(1->2)-alpha-D-Man-(1->2)-alpha-D-Man-(1->3)-[alpha-D-Man-(1->2)-alpha-D-Man-(1->3)-alpha-D-Man-(1->6)]-beta-D-Man-(1->4)-beta-D-GlcNAc-(1->4)-alpha-D-GlcNAc-diphospho-di-trans,poly-cis-dolichol + a di-trans,poly-cis-dolichyl beta-D-mannosyl phosphate = an alpha-D-Man-(1->2)-alpha-D-Man-(1->2)-alpha-D-Man-(1->3)-[alpha-D-Man-(1->2)-alpha-D-Man-(1->3)-[alpha-D-Man-(1->6)]-alpha-D-Man-(1->6)]-beta-D-Man-(1->4)-beta-D-GlcNAc-(1->4)-alpha-D-GlcNAc-diphospho-di-trans,poly-cis-dolichol + a di-trans,poly-cis-dolichyl phosphate + H(+) [RHEA:29535]
Member: dolichyl-P-Glc:Glc1Man9GlcNAc2-PP-dolichol alpha-1,3-glucosyltransferase (EC 2.4.1.265). Genes: B7463_g5739 (A0A3E2HAY6)
  an alpha-D-Glc-(1->3)-alpha-D-Man-(1->2)-alpha-D-Man-(1->2)-alpha-D-Man-(1->3)-[alpha-D-Man-(1->2)-alpha-D-Man-(1->3)-[alpha-D-Man-(1->2)-alpha-D-Man-(1->6)]-alpha-D-Man-(1->6)]-beta-D-Man-(1->4)-beta-D-GlcNAc-(1->4)-alpha-D-GlcNAc-diphospho-di-trans,poly-cis-dolichol + a di-trans,poly-cis-dolichyl beta-D-glucosyl phosphate = an alpha-D-Glc-(1->3)-alpha-D-Glc-(1->3)-alpha-D-Man-(1->2)-alpha-D-Man-(1->2)-alpha-D-Man-(1->3)-[alpha-D-Man-(1->2)-alpha-D-Man-(1->3)-[alpha-D-Man-(1->2)-alpha-D-Man-(1->6)]-alpha-D-Man-(1->6)]-beta-D-Man-(1->4)-beta-D-GlcNAc-(1->4)-alpha-D-GlcNAc-diphospho-di-trans,poly-cis-dolichol + a di-trans,poly-cis-dolichyl phosphate + H(+) [RHEA:31307]
Member: ditrans,polycis-polyprenyl diphosphate synthase [(2E,6E)-farnesyl diphosphate specific] (EC 2.5.1.87). Genes: B7463_g2004 (A0A3E2HLS2)
  n isopentenyl diphosphate + (2E,6E)-farnesyl diphosphate = a di-trans,poly-cis-polyprenyl diphosphate + n diphosphate [RHEA:53008]
Member: dolichyl-phosphate-mannose--protein mannosyltransferase (EC 2.4.1.109). Genes: B7463_g11802 (A0A3E2GTT3), B7463_g3695 (A0A3E2HGZ3)
  a di-trans,poly-cis-dolichyl beta-D-mannosyl phosphate + L-threonyl-[protein] = 3-O-(alpha-D-mannosyl)-L-threonyl-[protein] + a di-trans,poly-cis-dolichyl phosphate + H(+) [RHEA:53396]
  a di-trans,poly-cis-dolichyl beta-D-mannosyl phosphate + L-seryl-[protein] = 3-O-(alpha-D-mannosyl)-L-seryl-[protein] + a di-trans,poly-cis-dolichyl phosphate + H(+) [RHEA:17377]
Member: mannosyl-oligosaccharide 1,2-alpha-mannosidase (EC 3.2.1.113). Genes: B7463_g9414 (A0A3E2H0L0), B7463_g245 (A0A3E2HRZ9)
  N(4)-(alpha-D-Man-(1->2)-alpha-D-Man-(1->2)-alpha-D-Man-(1->3)-[alpha-D-Man-(1->2)-alpha-D-Man-(1->3)-[alpha-D-Man-(1->2)-alpha-D-Man-(1->6)]-alpha-D-Man-(1->6)]-beta-D-Man-(1->4)-beta-D-GlcNAc-(1->4)-beta-D-GlcNAc)-L-asparaginyl-[protein] (N-glucan mannose isomer 9A1,2,3B1,2,3) + 4 H2O = N(4)-(alpha-D-Man-(1->3)-[alpha-D-Man-(1->3)-[alpha-D-Man-(1->6)]-alpha-D-Man-(1->6)]-beta-D-Man-(1->4)-beta-D-GlcNAc-(1->4)-beta-D-GlcNAc)-L-asparaginyl-[protein] (N-glucan mannose isomer 5A1,2) + 4 beta-D-mannose [RHEA:56008]
  N(4)-(alpha-D-Man-(1->2)-alpha-D-Man-(1->2)-alpha-D-Man-(1->3)-[alpha-D-Man-(1->3)-[alpha-D-Man-(1->2)-alpha-D-Man-(1->6)]-alpha-D-Man-(1->6)]-beta-D-Man-(1->4)-beta-D-GlcNAc-(1->4)-beta-D-GlcNAc)-L-asparaginyl-[protein] (N-glucan mannose isomer 8A1,2,3B1,3) + 3 H2O = N(4)-(alpha-D-Man-(1->3)-[alpha-D-Man-(1->3)-[alpha-D-Man-(1->6)]-alpha-D-Man-(1->6)]-beta-D-Man-(1->4)-beta-D-GlcNAc-(1->4)-beta-D-GlcNAc)-L-asparaginyl-[protein] (N-glucan mannose isomer 5A1,2) + 3 beta-D-mannose [RHEA:56028]
Member: mannosyl-oligosaccharide 1,2-alpha-mannosidase (EC 3.2.1.113). Genes: B7463_g8748 (A0A3E2H2K5)
  N(4)-(alpha-D-Man-(1->2)-alpha-D-Man-(1->2)-alpha-D-Man-(1->3)-[alpha-D-Man-(1->3)-[alpha-D-Man-(1->2)-alpha-D-Man-(1->6)]-alpha-D-Man-(1->6)]-beta-D-Man-(1->4)-beta-D-GlcNAc-(1->4)-beta-D-GlcNAc)-L-asparaginyl-[protein] (N-glucan mannose isomer 8A1,2,3B1,3) + 3 H2O = N(4)-(alpha-D-Man-(1->3)-[alpha-D-Man-(1->3)-[alpha-D-Man-(1->6)]-alpha-D-Man-(1->6)]-beta-D-Man-(1->4)-beta-D-GlcNAc-(1->4)-beta-D-GlcNAc)-L-asparaginyl-[protein] (N-glucan mannose isomer 5A1,2) + 3 beta-D-mannose [RHEA:56028]
  N(4)-(alpha-D-Man-(1->2)-alpha-D-Man-(1->2)-alpha-D-Man-(1->3)-[alpha-D-Man-(1->2)-alpha-D-Man-(1->3)-[alpha-D-Man-(1->2)-alpha-D-Man-(1->6)]-alpha-D-Man-(1->6)]-beta-D-Man-(1->4)-beta-D-GlcNAc-(1->4)-beta-D-GlcNAc)-L-asparaginyl-[protein] (N-glucan mannose isomer 9A1,2,3B1,2,3) + 4 H2O = N(4)-(alpha-D-Man-(1->3)-[alpha-D-Man-(1->3)-[alpha-D-Man-(1->6)]-alpha-D-Man-(1->6)]-beta-D-Man-(1->4)-beta-D-GlcNAc-(1->4)-beta-D-GlcNAc)-L-asparaginyl-[protein] (N-glucan mannose isomer 5A1,2) + 4 beta-D-mannose [RHEA:56008]
Other members. Genes: B7463_g10324 (A0A3E2GY40), B7463_g9221 (A0A3E2H147), B7463_g8711 (A0A3E2H2K8), B7463_g7950 (A0A3E2H534), B7463_g7103 (A0A3E2H790), B7463_g7118 (A0A3E2H7F6), B7463_g5782 (A0A3E2HB79), B7463_g5022 (A0A3E2HD48), B7463_g3944 (A0A3E2HG70), B7463_g3596 (A0A3E2HI57), B7463_g2887 (A0A3E2HJR6), B7463_g2102 (A0A3E2HLG9), B7463_g266 (A0A3E2HRY8)

Pathway: protein glycosylation (protein modification) in Scytalidium lignicola.
